L-histidine biosynthesis in Aquisphaera giovannonii

Class: Amino-acid biosynthesis. Proteins placed by automatic annotation (unreviewed entries).

Sub-pathway: L-histidine from 5-phospho-alpha-D-ribose 1-diphosphate
Step 1 of 9: ATP phosphoribosyltransferase (EC 2.4.2.17). Genes: hisG (OJF2_26820, A0A5B9W1L0)
  1-(5-phospho-beta-D-ribosyl)-ATP + diphosphate = 5-phospho-alpha-D-ribose 1-diphosphate + ATP [RHEA:18473]
Step 2 of 9: phosphoribosyl-ATP diphosphatase (EC 3.6.1.31). Genes: hisE (OJF2_49790, A0A5B9W8L1)
  1-(5-phospho-beta-D-ribosyl)-ATP + H2O = 1-(5-phospho-beta-D-ribosyl)-5'-AMP + diphosphate + H(+) [RHEA:22828]
Step 3 of 9: phosphoribosyl-AMP cyclohydrolase (EC 3.5.4.19); phosphoribosyl-ATP diphosphatase (EC 3.6.1.31). Genes: hisI (OJF2_56580, A0A5B9W961)
  1-(5-phospho-beta-D-ribosyl)-5'-AMP + H2O = 1-(5-phospho-beta-D-ribosyl)-5-[(5-phospho-beta-D-ribosylamino)methylideneamino]imidazole-4-carboxamide [RHEA:20049]
  1-(5-phospho-beta-D-ribosyl)-ATP + H2O = 1-(5-phospho-beta-D-ribosyl)-5'-AMP + diphosphate + H(+) [RHEA:22828]
Step 4 of 9: 1-(5-phosphoribosyl)-5-[(5-phosphoribosylamino)methylideneamino]imidazole-4-carboxamide isomerase (EC 5.3.1.16). Genes: hisA_1 (OJF2_53940, A0A5B9W9A5)
  1-(5-phospho-beta-D-ribosyl)-5-[(5-phospho-beta-D-ribosylamino)methylideneamino]imidazole-4-carboxamide = 5-[(5-phospho-1-deoxy-D-ribulos-1-ylimino)methylamino]-1-(5-phospho-beta-D-ribosyl)imidazole-4-carboxamide [RHEA:15469]
Step 5 of 9: imidazole glycerol-phosphate synthase (EC 4.3.2.10). Genes: hisF (OJF2_63670, A0A5B9WB16)
  5-[(5-phospho-1-deoxy-D-ribulos-1-ylimino)methylamino]-1-(5-phospho-beta-D-ribosyl)imidazole-4-carboxamide + L-glutamine = D-erythro-1-(imidazol-4-yl)glycerol 3-phosphate + 5-amino-1-(5-phospho-beta-D-ribosyl)imidazole-4-carboxamide + L-glutamate + H(+) [RHEA:24793]
Step 5 of 9: imidazole glycerol-phosphate synthase (EC 4.3.2.10); glutaminase (EC 3.5.1.2). Genes: hisH1 (OJF2_53930, A0A5B9W878)
  5-[(5-phospho-1-deoxy-D-ribulos-1-ylimino)methylamino]-1-(5-phospho-beta-D-ribosyl)imidazole-4-carboxamide + L-glutamine = D-erythro-1-(imidazol-4-yl)glycerol 3-phosphate + 5-amino-1-(5-phospho-beta-D-ribosyl)imidazole-4-carboxamide + L-glutamate + H(+) [RHEA:24793]
  L-glutamine + H2O = L-glutamate + NH4(+) [RHEA:15889]
Step 6 of 9: imidazoleglycerol-phosphate dehydratase (EC 4.2.1.19). Genes: hisB (OJF2_60450, A0A5B9WB37)
  D-erythro-1-(imidazol-4-yl)glycerol 3-phosphate = 3-(imidazol-4-yl)-2-oxopropyl phosphate + H2O [RHEA:11040]
Step 7 of 9: histidinol-phosphate transaminase (EC 2.6.1.9). Genes: hisC (OJF2_60440, A0A5B9WA82)
  L-histidinol phosphate + 2-oxoglutarate = 3-(imidazol-4-yl)-2-oxopropyl phosphate + L-glutamate [RHEA:23744]
